Organism: Daucus carota
Source: MapMan bin assignment (PLAZA 5.0)

Genes assigned to this bin (1):
- DCAR_030619

MapMan bin: RNA biosynthesis > RNA polymerase II-dependent transcription > transcription co-activation > MEDIATOR complex > head module > component MED8
Identifier: 15.3.4.4.1.2
Parent bin: RNA biosynthesis > RNA polymerase II-dependent transcription > transcription co-activation > MEDIATOR complex > head module
